Nitrogen metabolism - Sphingomonas alpina
KEGG pathway spap00910
Organism: Sphingomonas alpina (Prokaryotes > Bacteria > Alphaproteobacteria > Sphingomonas)
Projected from a reference pathway through KEGG orthologs, so not all of it need apply to this organism.
Class: Metabolism > Energy metabolism

The biological process of the nitrogen cycle is a complex interplay among many microorganisms catalyzing different reactions, where nitrogen is found in various oxidation states ranging from +5 in nitrate to -3 in ammonia. The core nitrogen cycle involves four reduction pathways and two oxidation pathways. Nitrogen fixation is the process of reducing atmospheric molecular nitrogen to ammonia, a biologically useful reduced form incorporated into amino acids and other vital compounds. The ability of fixing atmospheric nitrogen by the nitrogenase enzyme complex is present in restricted prokaryotes (diazotrophs). The other reduction pathways are assimilatory nitrate reduction and dissimilatory nitrate reduction both for conversion to ammonia, and denitrification. Denitrification is a respiration in which nitrate or nitrite is reduced as a terminal electron acceptor under low oxygen or anoxic conditions, producing gaseous nitrogen compounds (N2, NO and N2O) to the atmosphere. The two oxidation pathways are nitrification and anaerobic ammonium oxidation (anammox). Nitrification is the oxidation of ammonia (NH3) with oxygen into nitrite followed by the oxidation of nitrite into nitrate. The first step is performed by ammonia-oxidizing microorganisms (e.g., Nitrosomonas and Nitrosococcus) and the second step by nitrite-oxidizing microorganisms (e.g., Nitrobacter). Anammox is a biochemical process of oxidizing ammonium (NH4+) into dinitrogen gas (N2) using nitrite as an electron acceptor. It occurs in the anammoxosome, a membrane bound compartment inside the cytoplasm, of anammox bacteria (e.g., Planctomycetes).

Assimilatory nitrate reduction, nitrate => ammonia (module M00531, complete in this genome)
1) Nitrate <=> Nitrite. Nitrite + Acceptor + H2O <=> Nitrate + Reduced acceptor (R00798, EC 1.7.99.-). Catalysed by assimilatory nitrate reductase catalytic subunit: H3Z74_00410.
2) Nitrite => Ammonia. Ammonia + 3 NAD+ + 2 H2O <=> Nitrite + 3 NADH + 3 H+ (R00787, EC 1.7.1.4). Catalysed by nitrite reductase [NAD(P)H] small subunit: nirD (H3Z74_00405); nitrite reductase [NAD(P)H] large subunit: H3Z74_00400. Alternatively: Ammonia + 3 NADP+ + 2 H2O <=> Nitrite + 3 NADPH + 3 H+ (R00789, EC 1.7.1.4). Catalysed by nitrite reductase [NAD(P)H] small subunit: nirD; nitrite reductase [NAD(P)H] large subunit: H3Z74_00400.

Further reactions
  Ammonia => L-Glutamine. ATP + L-Glutamate + Ammonia <=> ADP + Orthophosphate + L-Glutamine (R00253, EC 6.3.1.2). Catalysed by glutamine synthetase: glnA (H3Z74_12000).
  L-Glutamate <=> Ammonia. L-Glutamate + NAD+ + H2O <=> 2-Oxoglutarate + Ammonia + NADH + H+ (R00243, EC 1.4.1.2). Catalysed by glutamate dehydrogenase: H3Z74_18315.
  L-Glutamate <=> Ammonia. L-Glutamate + NADP+ + H2O <=> 2-Oxoglutarate + Ammonia + NADPH + H+ (R00248, EC 1.4.1.13). Catalysed by glutamate synthase (NADPH) large chain: gltB (H3Z74_23910); glutamate synthase (NADPH) small chain: H3Z74_23925.
  L-Glutamine => L-Glutamate. 2 L-Glutamate + NADP+ <=> L-Glutamine + 2-Oxoglutarate + NADPH + H+ (R00114, EC 1.4.1.13). Catalysed by glutamate synthase (NADPH) large chain: gltB; glutamate synthase (NADPH) small chain: H3Z74_23925.
  CO2 => HCO3-. HCO3- + H+ <=> CO2 + H2O (R10092, EC 4.2.1.1). Catalysed by carbonic anhydrase: H3Z74_09025, H3Z74_16545; carbonic anhydrase: H3Z74_08215.
  2-Nitropropane => Nitrite. Ethylnitronate + Oxygen + Reduced FMN <=> Acetaldehyde + Nitrite + FMN + H2O (R00025, EC 1.13.12.16). Catalysed by nitronate monooxygenase: H3Z74_01560, H3Z74_06695, H3Z74_08190.

Other genes on the map
  H3Z74_00390: NarK/NasA family nitrate transporter [K02575]

Compounds on the reference map, across all species
Oxygen; CO2; Ammonia; L-Glutamate; Formate; L-Glutamine; Nitrite; Carbamoyl phosphate; Hydroxylamine; Nitrate; HCO3-; Formamide; Nitric oxide; Nitrogen; Nitrile; Nitrous oxide; Cyanate; Carbamate; Hydrazine; Nitroalkane

Modules complete in this genome
  Assimilatory nitrate reduction, nitrate => ammonia (M00531)

Related pathways
  Arginine biosynthesis; Alanine, aspartate and glutamate metabolism; Cyanoamino acid metabolism; Glyoxylate and dicarboxylate metabolism; Methane metabolism; Other carbon fixation pathways
